Glycine biosynthesis in Franzmannia pantelleriensis

Class: Amino-acid biosynthesis. Proteins placed by automatic annotation (unreviewed entries).

Sub-pathway: glycine from L-serine
Step 1 of 1: glycine hydroxymethyltransferase (EC 2.1.2.1). Genes: glyA (SAMN05192555_102178, A0A1G9GKK7), glyA (SAMN05192555_110146, A0A1G9RD98)
  (6R)-5,10-methylene-5,6,7,8-tetrahydrofolate + glycine + H2O = (6S)-5,6,7,8-tetrahydrofolate + L-serine [RHEA:15481]
